Organism: Zea mays P39
Source: MaizeGDB_E2P2_P39 E2P2 pathway table (computationally predicted pathway/genome database)

Reactions in order:
1. S-adenosyl-L-methionine + anthranilate => H+ + S-adenosyl-L-homocysteine + N-methylanthranilate (EC 2.1.1.111)
   enzyme: anthranilate N-methyltransferase, encoded by Zm00040ab032240
2. UDP-α-D-glucose + N-methylanthranilate => N-methylanthraniloyl-β-D-glucopyranose + UDP (EC 2.4.1.-)
   no enzyme is linked to this step in the database

Genes (1): Zm00040ab032240

This is the pathway N-methylanthraniloyl-β-D-glucopyranose biosynthesis

Identifier: PWY-7463
Synonyms: N-methylanthraniloyl-β-D-glucopyranose biosynthesis
Pathway class: Phytoalexin Biosynthesis
Linked pathways: anthraniloyl-O-glucopyranose -> des-methyl avenacin A-1 biosynthesis; N-methylanthraniloyl-β-D-glucopyranose -> avenacin A-1 biosynthesis
Expected taxonomic range: Avena
Expected taxonomic range: Avena
References: PMID 16995908, 22639586, 21876149, 21443624, 20835386, 10536024, 15148404, 20040536, 23532069, 23258535

Summary (from the reference record of this pathway):
Avenacins are triterpene glucosides which act as phytoalexins and allelopathic agents conferring resistance against soil-borne pathogens and influencing the development of close neighbors [PMID 10536024, 16995908]. The occurrence of the phytoalexic avenacins appears to be restricted to the genus Avena which is an expression of a highly specialized defense biochemistry. In general, triterpenes are valued compounds with a wide range of commercial applications and because of that in the focus of metabolic engineering. One of the major goals is to re-introduce lost traits of resistance into cultivated crops [PMID 22639586]. As a general rule genes in plant biochemical pathways, unlike bacterial biochemical pathways, have been regarded as unlinked. However, the avenacin biosynthesis appears to be carried out by an avenacin biosynthetic gene cluster which implies a high degree of coordination regarding avenacin synthesis, transport and sequestration, all of which must be precisely orchestrated in time and space between different cell organelles and compartments [PMID 21876149, 15148404, 21443624, 20040536]. The formation of N-methylanthraniloyl-β-D-glucopyranose (this pathway) as acyl-donor is critical for the biosynthesis of avenacin A-1 (see avenacin A-1 biosynthesis). It has been demonstrated that the C-21 acylation of the avenacin skeleton is pivotal for the biological activity of this antimicrobial agent [PMID 20835386]. The N-methylation of anthranilate is the first step in the pathway. This reaction is catalyzed by the anthranilate N-methyltransferase (MT1) which is encoded by SAD9, a component of the avenacin biosynthetic gene cluster promoting avenacin A-1 biosynthesis [PMID 23532069]. The MT1 protein demonstrated strict affinity towards anthranilate and did not N-methylate any other anthranilate derivatives. Mutants of SAD9, i.e. sad9 were unable to produce N-methylanthranilate as shown by the purple fluorescence indicative for unmethylated anthranilate which accumulates in sad9 mutants. Co-expression of three SAD gens, i.e. SAD9 (anthranilate N-methyltransferase), SAD10 (N-methylanthranilate glucosyltransferase) and SAD7 (des-acyl avenacin A acyltransferase) demonstrated that those SAD genes are involved in consecutive steps of the acylation of avenacin and that a loss of any of them resulted in enhanced disease susceptibility of the respective mutant [PMID 23532069]. The subsequent glucosylation of N-methylanthranilate is catalyzed by two glucosyltransferases, SAD10 (UGT74H5) and UGT74H6. SAD10 appears to be included in the avenacin biosynthetic gene cluster but UGT74H6, although catalyzing the same reaction, albeit with lower efficiency, may have other or additional biochemical functions in Avena [PMID 23258535].
